LPS lipid A biosynthesis in Rhizobium lentis

Class: Bacterial outer membrane biogenesis. Proteins placed by automatic annotation (unreviewed entries).

Member: UDP-N-acetylglucosamine diphosphorylase (EC 2.7.7.23); glucosamine-1-phosphate N-acetyltransferase (EC 2.3.1.157). Genes: glmU (GGI59_002603, A0A7W8UMX3)
  N-acetyl-alpha-D-glucosamine 1-phosphate + UTP + H(+) = UDP-N-acetyl-alpha-D-glucosamine + diphosphate [RHEA:13509]
  alpha-D-glucosamine 1-phosphate + acetyl-CoA = N-acetyl-alpha-D-glucosamine 1-phosphate + CoA + H(+) [RHEA:13725]
Member: UDP-3-O-(3-hydroxymyristoyl)glucosamine N-acyltransferase (EC 2.3.1.191). Genes: lpxD (GGI59_002480, A0A7W8UMW6)
  a UDP-3-O-[(3R)-3-hydroxyacyl]-alpha-D-glucosamine + a (3R)-hydroxyacyl-[ACP] = a UDP-2-N,3-O-bis[(3R)-3-hydroxyacyl]-alpha-D-glucosamine + holo-[ACP] + H(+) [RHEA:53836]
